L-valine biosynthesis in Mesosutterella multiformis

Class: Amino-acid biosynthesis. Proteins placed by automatic annotation (unreviewed entries).

Sub-pathway: L-valine from pyruvate
Step 1 of 4: acetolactate synthase (EC 2.2.1.6). Genes: ilvH (MESMUL_00820, A0A388S8Y8), ilvB (MESMUL_00830, A0A388SB50)
  2 pyruvate + H(+) = (2S)-2-acetolactate + CO2 [RHEA:25249]
Step 2 of 4: ketol-acid reductoisomerase (NADP(+)) (EC 1.1.1.86); ketol-acid reductoisomerase [NAD(P)(+)] (EC 1.1.1.383). Genes: ilvC (MESMUL_00810, A0A388S902)
  (2R)-2,3-dihydroxy-3-methylbutanoate + NADP(+) = (2S)-2-acetolactate + NADPH + H(+) [RHEA:22068]
  (2R,3R)-2,3-dihydroxy-3-methylpentanoate + NADP(+) = (S)-2-ethyl-2-hydroxy-3-oxobutanoate + NADPH + H(+) [RHEA:13493]
Step 3 of 4: dihydroxy-acid dehydratase (EC 4.2.1.9). Genes: ilvD (MESMUL_08530, A0A388SDE3)
  (2R,3R)-2,3-dihydroxy-3-methylpentanoate = (S)-3-methyl-2-oxopentanoate + H2O [RHEA:27694]
  (2R)-2,3-dihydroxy-3-methylbutanoate = 3-methyl-2-oxobutanoate + H2O [RHEA:24809]
Step 4 of 4: branched-chain-amino-acid transaminase (EC 2.6.1.42). Genes: ilvE (MESMUL_12030, A0A388SEG8)
  L-isoleucine + 2-oxoglutarate = (S)-3-methyl-2-oxopentanoate + L-glutamate [RHEA:24801]
  L-leucine + 2-oxoglutarate = 4-methyl-2-oxopentanoate + L-glutamate [RHEA:18321]
  L-valine + 2-oxoglutarate = 3-methyl-2-oxobutanoate + L-glutamate [RHEA:24813]
